Mismatch repair - Phycodurus eques (leafy seadragon)
KEGG pathway pee03430
Organism: Phycodurus eques (leafy seadragon) (Eukaryotes > Animals > Fishes > other Teleostei)
Projected from a reference pathway through KEGG orthologs, so not all of it need apply to this organism.
Class: Genetic Information Processing > Replication and repair

## Genes
* pold1 (133415234): DNA polymerase delta catalytic subunit [K02327; EC 2.7.7.7]
* pold2 (133399691): DNA polymerase delta subunit 2 [K02328]
* ssbp1 (133397205): single-stranded DNA-binding protein, mitochondrial [K03111]
* pold3 (133411609): DNA polymerase delta subunit 3 isoform X1 [K03504]
* pold4 (133403510): DNA polymerase delta subunit 4 [K03505]
* pcna (133400592): proliferating cell nuclear antigen [K04802]
* rpa1 (133405460): replication protein A 70 kDa DNA-binding subunit isoform X1 [K07466]
* 133415606: replication protein A 70 kDa DNA-binding subunit-like [K07466]
* mlh1 (133409599): DNA mismatch repair protein Mlh1 isoform X1 [K08734]
* msh2 (133418245): DNA mismatch repair protein Msh2 isoform X1 [K08735]
* msh3 (133399946): DNA mismatch repair protein Msh3 isoform X1 [K08736]
* msh6 (133409409): DNA mismatch repair protein Msh6 isoform X1 [K08737]
* mlh3 (133412967): DNA mismatch repair protein Mlh3 isoform X1 [K08739]
* rpa2 (133401312): replication protein A 32 kDa subunit [K10739]
* rpa3 (133395942): replication protein A 14 kDa subunit isoform X1 [K10740]
* exo1 (133409875): exonuclease 1 [K10746; EC 3.1.-.-]
* lig1 (133412055): DNA ligase 1 isoform X1 [K10747; EC 6.5.1.1, 6.5.1.6, 6.5.1.7]
* rfc1 (133403829): replication factor C subunit 1 isoform X1 [K10754]
* rfc4 (133406181): replication factor C subunit 4 [K10755]
* rfc2 (133413872): replication factor C subunit 2 isoform X1 [K10755]
* rfc5 (133399642): replication factor C subunit 5 isoform X1 [K10756]
* rfc3 (133415926): replication factor C subunit 3 [K10756]
* pms2 (133417737): LOW QUALITY PROTEIN: mismatch repair endonuclease PMS2 [K10858]
